Pathway: Citrate cycle (TCA cycle) - Thermosynechococcus sp. NK55
KEGG pathway thn00020
Organism: Thermosynechococcus sp. NK55 (Prokaryotes > Bacteria > Cyanobacteriota > Thermosynechococcus)
Derived from the reference map by orthology, which does not show that the pathway is active here.
Class: Metabolism > Carbohydrate metabolism

The citrate cycle (TCA cycle, Krebs cycle) is an important aerobic pathway for the final steps of the oxidation of carbohydrates and fatty acids. The cycle starts with acetyl-CoA, the activated form of acetate, derived from glycolysis and pyruvate oxidation for carbohydrates and from beta oxidation of fatty acids. The two-carbon acetyl group in acetyl-CoA is transferred to the four-carbon compound of oxaloacetate to form the six-carbon compound of citrate. In a series of reactions two carbons in citrate are oxidized to CO2 and the reaction pathway supplies NADH for use in the oxidative phosphorylation and other metabolic processes. The pathway also supplies important precursor metabolites including 2-oxoglutarate. At the end of the cycle the remaining four-carbon part is transformed back to oxaloacetate. According to the genome sequence data, many organisms seem to lack genes for the full cycle, but contain genes for specific segments.

## Citrate cycle, first carbon oxidation, oxaloacetate => 2-oxoglutarate (module M00010, complete in this genome)
(1) Oxaloacetate + Acetyl-CoA <=> Citrate. Citrate + CoA <=> Acetyl-CoA + H2O + Oxaloacetate (R00351, EC 2.3.3.5). Catalysed by 2-methylcitrate synthase: gltA (NK55_02200).
(2) Citrate <=> Isocitrate. Citrate <=> cis-Aconitate + H2O (R01325, EC 4.2.1.3). Catalysed by aconitate hydratase 2 / 2-methylisocitrate dehydratase: acnB (NK55_01260). Then: Isocitrate <=> cis-Aconitate + H2O (R01900, EC 4.2.1.3). Catalysed by aconitate hydratase 2 / 2-methylisocitrate dehydratase: acnB. Alternatively: Citrate <=> Isocitrate (R01324, EC 4.2.1.3). Catalysed by aconitate hydratase 2 / 2-methylisocitrate dehydratase: acnB.
(3) Isocitrate <=> 2-Oxoglutarate. Isocitrate + NAD+ <=> 2-Oxoglutarate + CO2 + NADH + H+ (R00709, EC 1.1.1.41). Catalysed by isocitrate dehydrogenase (NAD+): NK55_00535.

## Pyruvate oxidation, pyruvate => acetyl-CoA (module M00307, complete in this genome)
(1) Pyruvate + Thiamin diphosphate => 2-(alpha-Hydroxyethyl)thiamine diphosphate. Pyruvate + Thiamin diphosphate <=> 2-(alpha-Hydroxyethyl)thiamine diphosphate + CO2 (R00014, EC 1.2.4.1). Catalysed by pyruvate dehydrogenase E1 component subunit alpha: pdhA (NK55_03480); pyruvate dehydrogenase E1 component subunit beta: pdhB (NK55_01010).
(2) 2-(alpha-Hydroxyethyl)thiamine diphosphate + Enzyme N6-(lipoyl)lysine <=> [Dihydrolipoyllysine-residue acetyltransferase] S-acetyldihydrolipoyllysine + Thiamin diphosphate (R03270, EC 1.2.4.1). Catalysed by pyruvate dehydrogenase E1 component subunit alpha: pdhA; pyruvate dehydrogenase E1 component subunit beta: pdhB.
(3) [Dihydrolipoyllysine-residue acetyltransferase] S-acetyldihydrolipoyllysine <=> Acetyl-CoA + Enzyme N6-(dihydrolipoyl)lysine. Acetyl-CoA + Enzyme N6-(dihydrolipoyl)lysine <=> CoA + [Dihydrolipoyllysine-residue acetyltransferase] S-acetyldihydrolipoyllysine (R02569, EC 2.3.1.12). Catalysed by pyruvate dehydrogenase E2 component (dihydrolipoyllysine-residue acetyltransferase): pdhC (NK55_03260).
  Alternative to steps 1-3: Pyruvate => Acetyl-CoA. Pyruvate + CoA + NAD+ <=> Acetyl-CoA + CO2 + NADH + H+ (R00209, EC 1.2.1.104). Catalysed by pyruvate dehydrogenase E1 component subunit alpha: pdhA; pyruvate dehydrogenase E1 component subunit beta: pdhB; dihydrolipoyl dehydrogenase: lpdA (NK55_10915); pyruvate dehydrogenase E2 component (dihydrolipoyllysine-residue acetyltransferase): pdhC.
(4) Enzyme N6-(dihydrolipoyl)lysine <=> Enzyme N6-(lipoyl)lysine. Enzyme N6-(dihydrolipoyl)lysine + NAD+ <=> Enzyme N6-(lipoyl)lysine + NADH + H+ (R07618, EC 1.8.1.4). Catalysed by dihydrolipoyl dehydrogenase: lpdA.

## Citrate cycle (TCA cycle, Krebs cycle) (module M00009, partly present)
(1) Acetyl-CoA + Oxaloacetate <=> Citrate. Reaction R00351 (gltA), as in step 1 of module M00010.
(2) Citrate <=> Isocitrate. Reaction R01325 (acnB), as in step 2 of module M00010. Then: Reaction R01900 (acnB), as in step 2 of module M00010. Alternatively: Reaction R01324 (acnB), as in step 2 of module M00010.
(3) Isocitrate <=> 2-Oxoglutarate. Reaction R00709 (NK55_00535), as in step 3 of module M00010.
(4) 2-Oxoglutarate + Enzyme N6-(lipoyl)lysine => [Dihydrolipoyllysine-residue succinyltransferase] S-succinyldihydrolipoyllysine. Reaction R00621 then R03316 or R01700. No gene is listed for this step.
(5) [Dihydrolipoyllysine-residue succinyltransferase] S-succinyldihydrolipoyllysine <=> Succinyl-CoA + Enzyme N6-(dihydrolipoyl)lysine. Reaction R02570. No gene is listed for this step.
(6) Enzyme N6-(dihydrolipoyl)lysine <=> Enzyme N6-(lipoyl)lysine. Reaction R07618 (lpdA), as in step 4 of module M00307.
(7) Succinyl-CoA <=> Succinate. Reaction R00405 or R00432 or R00727 or R10343. No gene is listed for this step.
(8) Succinate <=> Fumarate. Quinone + Succinate <=> Hydroquinone + Fumarate (R02164, EC 1.3.5.1). Catalysed by succinate dehydrogenase flavoprotein subunit: sdhA (NK55_02345); succinate dehydrogenase iron-sulfur subunit: sdhB (NK55_05430); succinate dehydrogenase cytochrome b subunit: hdrB (NK55_11460).
(9) Fumarate <=> (S)-Malate. (S)-Malate <=> Fumarate + H2O (R01082, EC 4.2.1.2). Catalysed by fumarate hydratase, class II: fumC (NK55_04295).
(10) (S)-Malate => Oxaloacetate. Reaction R00342 or R00361. No gene is listed for this step.

## Modules complete in this genome
  Citrate cycle, first carbon oxidation, oxaloacetate => 2-oxoglutarate (M00010)
  Pyruvate oxidation, pyruvate => acetyl-CoA (M00307)
